L-phenylalanine biosynthesis in Syntrophotalea carbinolica DSM 2380

Class: Amino-acid biosynthesis. Proteins placed by automatic annotation (unreviewed entries).

Sub-pathway: phenylpyruvate from prephenate
Step 1 of 1: prephenate dehydratase (EC 4.2.1.51); chorismate mutase (EC 5.4.99.5). Genes: pheA-1 (Pcar_1887, Q3A3C9)
  prephenate + H(+) = 3-phenylpyruvate + CO2 + H2O [RHEA:21648]
  chorismate = prephenate [RHEA:13897]
